One subsystem of AGORA2 Parabacteroides johnsonii CL02T12C29, a genome-scale metabolic model of Parabacteroides johnsonii CL02T12C29, version 2.01: 7 reactions and 12 genes.
Reactions are grouped by the subsystem they have in other AGORA2 strains.

reaction | equation | compartment | EC | gene rule | PMID
UDP-apiose:apigenin 7-O-beta-D-glucoside 2-O-beta-D-apiofuranosyltransferase | Apigenin 7-O-beta-D-glucoside + UDP-apiose <=> Apigenin 7-O-[beta-D-apiosyl-(1->2)-beta-D-glucoside] + H+ + UDP | cytoplasm | - | HMPREF1077_RS15945 | -
arabinotriose arabinosidase, periplasmatic | Arabinotriose + 2 H2O => 3 L-arabinose | periplasm | - | - | -
ATP:L-arabinose 1-phosphotransferase | L-arabinose + ATP <=> ADP + beta-L-Arabinose 1-phosphate | cytoplasm | - | HMPREF1077_RS13620 or WP_008157529.1 | -
a-galactosidase (melibiose) | H2O + Melibiose => D-Galactose + D-glucose | cytoplasm | 3.2.1.22 | WP_008157709.1 or WP_008158641.1 or HMPREF1077_RS18315 or HMPREF1077_RS05300 or HMPREF1077_RS14300 | -
a-galactosidase (stachyose) | H2O + Stachyose <=> D-Galactose + Raffinose | cytoplasm | 3.2.1.22 | WP_008158641.1 or WP_008157709.1 or HMPREF1077_RS14300 or HMPREF1077_RS05300 or HMPREF1077_RS18315 | -
Raffinose galactohydrolase | H2O + Raffinose => D-Galactose + Sucrose | cytoplasm | 3.2.1.22 | HMPREF1077_RS05300 or HMPREF1077_RS14300 or HMPREF1077_RS18315 or WP_008158641.1 or WP_008157709.1 | -
sucrose hydrolyzing enzyme | H2O + Sucrose => D-Fructose + D-glucose | cytoplasm | 3.2.1.26 | WP_036608553.1 or WP_036608700.1 or HMPREF1077_RS08995 or HMPREF1077_RS08460 | -

Genes: HMPREF1077_RS15945, HMPREF1077_RS13620, WP_008157529.1, WP_008157709.1, WP_008158641.1, HMPREF1077_RS18315, HMPREF1077_RS05300, HMPREF1077_RS14300, WP_036608553.1, WP_036608700.1, HMPREF1077_RS08995, HMPREF1077_RS08460

Subsystem: Plant polysaccharide degradation